A KEGG organism pathway
Organism: Sus scrofa (pig) (Eukaryotes > Animals > Mammals > Artiodactyla)
Derived from the reference map by orthology, which does not show that the pathway is active here.

Reaction sequence 1
1. 1-Phosphatidyl-D-myo-inositol => 1-Phosphatidyl-1D-myo-inositol 4-phosphate. ATP + 1-Phosphatidyl-D-myo-inositol <=> ADP + 1-Phosphatidyl-1D-myo-inositol 4-phosphate (R03361, EC 2.7.1.67). Catalysed by phosphatidylinositol 4-kinase A: PI4KA (100157143); phosphatidylinositol 4-kinase type 2: PI4K2A (100156818), PI4K2B (100623115); phosphatidylinositol 4-kinase B: PI4KB (100156778).
2. 1-Phosphatidyl-1D-myo-inositol 4-phosphate => 1-Phosphatidyl-D-myo-inositol 4,5-bisphosphate. ATP + 1-Phosphatidyl-1D-myo-inositol 4-phosphate <=> ADP + 1-Phosphatidyl-D-myo-inositol 4,5-bisphosphate (R03469, EC 2.7.1.68). Catalysed by 1-phosphatidylinositol-4-phosphate 5-kinase: PIP5K1C (100521362), PIP5K1A (100624272), PIP5K1B (102167387); phosphatidylinositol-4-phosphate 5-kinase-like protein 1: PIP5KL1 (100523714).
3. 1-Phosphatidyl-D-myo-inositol 4,5-bisphosphate => D-myo-Inositol 1,4,5-trisphosphate. 1-Phosphatidyl-D-myo-inositol 4,5-bisphosphate + H2O <=> D-myo-Inositol 1,4,5-trisphosphate + 1,2-Diacyl-sn-glycerol (R03435, EC 3.1.4.11). Catalysed by phosphatidylinositol phospholipase C, gamma-1: PLCG1 (100152497); phosphatidylinositol phospholipase C, delta: PLCD3 (100521111), PLCD1 (100627099), PLCD4 (397119); phosphatidylinositol phospholipase C, beta: PLCB1 (100152679), PLCB2 (100157641), PLCB4 (100516581), PLCB3 (100525148); phosphatidylinositol phospholipase C, gamma-2: PLCG2 (100518663); phosphatidylinositol phospholipase C, epsilon: PLCE1 (100157745); phosphatidylinositol phospholipase C, zeta: PLCZ1 (397632); phosphatidylinositol phospholipase C, eta: PLCH2 (100623940), PLCH1 (100627163).
4. D-myo-Inositol 1,4,5-trisphosphate => 1D-myo-Inositol 1,3,4,5-tetrakisphosphate. ATP + D-myo-Inositol 1,4,5-trisphosphate <=> ADP + 1D-myo-Inositol 1,3,4,5-tetrakisphosphate (R03433, EC 2.7.1.127). Catalysed by 1D-myo-inositol-triphosphate 3-kinase: ITPKA (100516235), ITPKC (100524376), ITPKB (102164283).

Reaction sequence 2
1. 1D-myo-Inositol 1,3,4,5-tetrakisphosphate => 1D-myo-Inositol 1,3,4-trisphosphate. 1D-myo-Inositol 1,3,4,5-tetrakisphosphate + H2O <=> 1D-myo-Inositol 1,3,4-trisphosphate + Orthophosphate (R03430, EC 3.1.3.56). Catalysed by inositol polyphosphate 5-phosphatase INPP5A: INPP5A (100512501); inositol polyphosphate 5-phosphatase INPP5J/K: INPP5K (100462756), INPP5J (100510987).
2. 1D-myo-Inositol 1,3,4-trisphosphate => D-myo-Inositol 3,4-bisphosphate. 1D-myo-Inositol 1,3,4-trisphosphate + H2O <=> D-myo-Inositol 3,4-bisphosphate + Orthophosphate (R03427, EC 3.1.3.57). Catalysed by inositol polyphosphate 1-phosphatase: INPP1 (100514878).
3. D-myo-Inositol 3,4-bisphosphate => 1D-myo-Inositol 3-phosphate. D-myo-Inositol 3,4-bisphosphate + H2O <=> 1D-myo-Inositol 3-phosphate + Orthophosphate (R04372, EC 3.1.3.66). Catalysed by inositol polyphosphate-4-phosphatase: INPP4A (100233232), INPP4B (100511393).
4. 1D-myo-Inositol 3-phosphate => myo-Inositol. 1D-myo-Inositol 3-phosphate + H2O <=> myo-Inositol + Orthophosphate (R01187, EC 3.1.3.25). Catalysed by myo-inositol-1(or 4)-monophosphatase: IMPA2 (100623875), IMPA1 (397425).

Reaction sequence 3
1. 1D-myo-Inositol 1,3,4-trisphosphate => 1D-myo-Inositol 1,3,4,6-tetrakisphosphate. ATP + 1D-myo-Inositol 1,3,4-trisphosphate <=> ADP + 1D-myo-Inositol 1,3,4,6-tetrakisphosphate (R03429, EC 2.7.1.159). Catalysed by inositol-1,3,4-trisphosphate 5/6-kinase / inositol-tetrakisphosphate 1-kinase: ITPK1 (100152339).
2. 1D-myo-Inositol 1,3,4,6-tetrakisphosphate => 1D-myo-Inositol 1,3,4,5,6-pentakisphosphate. ATP + 1D-myo-Inositol 1,3,4,6-tetrakisphosphate <=> ADP + 1D-myo-Inositol 1,3,4,5,6-pentakisphosphate (R03478, EC 2.7.1.140). Catalysed by inositol-polyphosphate multikinase: IPMK (100623323).
3. 1D-myo-Inositol 1,3,4,5,6-pentakisphosphate => Phytic acid. Phytic acid + ADP <=> 1D-myo-Inositol 1,3,4,5,6-pentakisphosphate + ATP (R05202, EC 2.7.1.158). Catalysed by inositol-pentakisphosphate 2-kinase: IPPK (100739651).

Further reactions
- 1-Phosphatidyl-D-myo-inositol => Inositol 1-phosphate. 1-Phosphatidyl-D-myo-inositol + H2O <=> Inositol 1-phosphate + 1,2-Diacyl-sn-glycerol (R03332, EC 3.1.4.11). Catalysed by phosphatidylinositol phospholipase C, gamma-1: PLCG1; phosphatidylinositol phospholipase C, delta: PLCD3, PLCD1, PLCD4; phosphatidylinositol phospholipase C, beta: PLCB1, PLCB2, PLCB4, PLCB3; phosphatidylinositol phospholipase C, gamma-2: PLCG2; phosphatidylinositol phospholipase C, epsilon: PLCE1; phosphatidylinositol phospholipase C, zeta: PLCZ1; phosphatidylinositol phospholipase C, eta: PLCH2, PLCH1.
- Inositol 1-phosphate => myo-Inositol. Inositol 1-phosphate + H2O <=> myo-Inositol + Orthophosphate (R01185, EC 3.1.3.25). Catalysed by myo-inositol-1(or 4)-monophosphatase: IMPA2, IMPA1.
- 3-Oxopropanoate => Acetyl-CoA. 3-Oxopropanoate + CoA + NAD+ <=> Acetyl-CoA + CO2 + NADH + H+ (R00705, EC 1.2.1.18, 1.2.1.27). Catalysed by malonate-semialdehyde dehydrogenase (acetylating) / methylmalonate-semialdehyde dehydrogenase: ALDH6A1 (100153301).
- 3-Oxopropanoate => Acetyl-CoA. 3-Oxopropanoate + CoA + NADP+ <=> Acetyl-CoA + CO2 + NADPH + H+ (R00706, EC 1.2.1.18). Catalysed by malonate-semialdehyde dehydrogenase (acetylating) / methylmalonate-semialdehyde dehydrogenase: ALDH6A1.
- Glycerone phosphate => D-Glyceraldehyde 3-phosphate. D-Glyceraldehyde 3-phosphate <=> Glycerone phosphate (R01015, EC 5.3.1.1). Catalysed by triosephosphate isomerase (TIM): TPI1 (100157582).
- myo-Inositol => D-Glucuronate. myo-Inositol + Oxygen <=> D-Glucuronate + H2O (R01184, EC 1.13.99.1). Catalysed by inositol oxygenase: MIOX (397189).
- myo-Inositol => 1-Phosphatidyl-D-myo-inositol. CDP-diacylglycerol + myo-Inositol <=> CMP + 1-Phosphatidyl-D-myo-inositol (R01802, EC 2.7.8.11). Catalysed by CDP-diacylglycerol--inositol 3-phosphatidyltransferase: CDIPT (100312963).
- 1-Phosphatidyl-D-myo-inositol => 1-Phosphatidyl-1D-myo-inositol 3-phosphate. ATP + 1-Phosphatidyl-D-myo-inositol <=> ADP + 1-Phosphatidyl-1D-myo-inositol 3-phosphate (R03362, EC 2.7.1.137, 2.7.1.154). Catalysed by phosphatidylinositol 3-kinase: PIK3C3 (503700); phosphatidylinositol-4-phosphate 3-kinase: PIK3C2B (100512551), PIK3C2A (100514626), PIK3C2G (100523844).
- 1-Phosphatidyl-1D-myo-inositol 3-phosphate => 1-Phosphatidyl-D-myo-inositol. 1-Phosphatidyl-1D-myo-inositol 3-phosphate + H2O <=> 1-Phosphatidyl-D-myo-inositol + Orthophosphate (R03363, EC 3.1.3.64, 3.1.3.67). Catalysed by myotubularin: MTM1 (100516892); phosphatidylinositol-3,4,5-trisphosphate 3-phosphatase and dual-specificity protein phosphatase PTEN: PTEN (100156264).
- Phosphatidylinositol-3,4,5-trisphosphate => 1-Phosphatidyl-D-myo-inositol 4,5-bisphosphate. Phosphatidylinositol-3,4,5-trisphosphate + H2O <=> 1-Phosphatidyl-D-myo-inositol 4,5-bisphosphate + Orthophosphate (R04513, EC 3.1.3.67). Catalysed by phosphatidylinositol-3,4,5-trisphosphate 3-phosphatase and dual-specificity protein phosphatase PTEN: PTEN.
- 1-Phosphatidyl-D-myo-inositol 4,5-bisphosphate => 1-Phosphatidyl-1D-myo-inositol 4-phosphate. 1-Phosphatidyl-D-myo-inositol 4,5-bisphosphate + H2O <=> 1-Phosphatidyl-1D-myo-inositol 4-phosphate + Orthophosphate (R04404, EC 3.1.3.36). Catalysed by inositol polyphosphate 5-phosphatase INPP5B/F: INPP5B (100512110), OCRL (100524726); inositol polyphosphate 5-phosphatase INPP5E: INPP5E (110258074); synaptojanin: SYNJ2 (100516167), SYNJ1 (100525664).
- 1-Phosphatidyl-1D-myo-inositol 4-phosphate => 1-Phosphatidyl-1D-myo-inositol 3,4-bisphosphate. ATP + 1-Phosphatidyl-1D-myo-inositol 4-phosphate <=> ADP + 1-Phosphatidyl-1D-myo-inositol 3,4-bisphosphate (R05795, EC 2.7.1.154). Catalysed by phosphatidylinositol-4-phosphate 3-kinase: PIK3C2B, PIK3C2A, PIK3C2G.
- 1-Phosphatidyl-1D-myo-inositol 3,4-bisphosphate => 1-Phosphatidyl-1D-myo-inositol 3-phosphate. 1-Phosphatidyl-1D-myo-inositol 3,4-bisphosphate + H2O <=> 1-Phosphatidyl-1D-myo-inositol 3-phosphate + Orthophosphate (R07299, EC 3.1.3.66). Catalysed by inositol polyphosphate-4-phosphatase: INPP4A, INPP4B.
- 1-Phosphatidyl-1D-myo-inositol 3-phosphate => 1-Phosphatidyl-1D-myo-inositol 3,5-bisphosphate. ATP + 1-Phosphatidyl-1D-myo-inositol 3-phosphate <=> ADP + 1-Phosphatidyl-1D-myo-inositol 3,5-bisphosphate (R05802, EC 2.7.1.150). Catalysed by 1-phosphatidylinositol-3-phosphate 5-kinase: PIKFYVE (100521692).
- 1-Phosphatidyl-1D-myo-inositol 3,5-bisphosphate => 1-Phosphatidyl-1D-myo-inositol 5-phosphate. 1-Phosphatidyl-1D-myo-inositol 3,5-bisphosphate + H2O <=> 1-Phosphatidyl-1D-myo-inositol 5-phosphate + Orthophosphate (R10928, EC 3.1.3.95). Catalysed by myotubularin: MTM1; myotubularin-related protein 1/2: MTMR1 (100517258), MTMR2 (100518140); myotubularin-related protein 3/4: MTMR3 (100157292), MTMR4 (100517493); myotubularin-related protein 6/7/8: MTMR8 (100514555), MTMR7 (100516469); myotubularin-related protein 14: MTMR14 (100157480).
- 1-Phosphatidyl-1D-myo-inositol 5-phosphate => 1-Phosphatidyl-D-myo-inositol 4,5-bisphosphate. ATP + 1-Phosphatidyl-1D-myo-inositol 5-phosphate <=> ADP + 1-Phosphatidyl-D-myo-inositol 4,5-bisphosphate (R05803, EC 2.7.1.149). Catalysed by 1-phosphatidylinositol-5-phosphate 4-kinase: PIP4K2C (100520306), PIP4K2A (100520446), PIP4K2B (100623031).
- 1-Phosphatidyl-D-myo-inositol 4,5-bisphosphate => Phosphatidylinositol-3,4,5-trisphosphate. ATP + 1-Phosphatidyl-D-myo-inositol 4,5-bisphosphate <=> ADP + Phosphatidylinositol-3,4,5-trisphosphate (R04545, EC 2.7.1.153). Catalysed by phosphatidylinositol-4,5-bisphosphate 3-kinase catalytic subunit alpha/beta/delta: PIK3CD (100518131), PIK3CA (100621789), PIK3CB (100622559), PIK3CG (396979).
- Phosphatidylinositol-3,4,5-trisphosphate => 1-Phosphatidyl-1D-myo-inositol 3,4-bisphosphate. Phosphatidylinositol-3,4,5-trisphosphate + H2O <=> 1-Phosphatidyl-1D-myo-inositol 3,4-bisphosphate + Orthophosphate (R09827, EC 3.1.3.36, 3.1.3.86). Catalysed by inositol polyphosphate 5-phosphatase INPP5B/F: INPP5B, OCRL; phosphatidylinositol-3,4,5-trisphosphate 5-phosphatase 1: INPP5D (100526019); phosphatidylinositol-3,4,5-trisphosphate 5-phosphatase 2: INPPL1 (100462718); inositol polyphosphate 5-phosphatase INPP5E: INPP5E; synaptojanin: SYNJ2, SYNJ1.
- 1-Phosphatidyl-1D-myo-inositol 3,5-bisphosphate => 1-Phosphatidyl-1D-myo-inositol 3-phosphate. 1-Phosphatidyl-1D-myo-inositol 3,5-bisphosphate + H2O <=> 1-Phosphatidyl-1D-myo-inositol 3-phosphate + Orthophosphate (R12124, EC 3.1.3.-). Catalysed by phosphatidylinositol 3,5-bisphosphate 5-phosphatase: FIG4 (100511669).
- 1-Phosphatidyl-1D-myo-inositol 4-phosphate => 1-Phosphatidyl-D-myo-inositol. 1-Phosphatidyl-1D-myo-inositol 4-phosphate + H2O <=> 1-Phosphatidyl-D-myo-inositol + Orthophosphate (R11680, EC 3.1.3.-). Catalysed by phosphatidylinositol 4-phosphatase: SACM1L (100621788); phosphatidylinositol 4-phosphatase: INPP5F (100144587).
- D-myo-Inositol 1,4,5-trisphosphate => 1D-myo-Inositol 1,4-bisphosphate. D-myo-Inositol 1,4,5-trisphosphate + H2O <=> 1D-myo-Inositol 1,4-bisphosphate + Orthophosphate (R03394, EC 3.1.3.56). Catalysed by inositol polyphosphate 5-phosphatase INPP5A: INPP5A; inositol polyphosphate 5-phosphatase INPP5J/K: INPP5K, INPP5J.
- 1D-myo-Inositol 1,4-bisphosphate => myo-Inositol 4-phosphate. 1D-myo-Inositol 1,4-bisphosphate + H2O <=> myo-Inositol 4-phosphate + Orthophosphate (R03393, EC 3.1.3.57). Catalysed by inositol polyphosphate 1-phosphatase: INPP1.
- myo-Inositol 4-phosphate => myo-Inositol. myo-Inositol 4-phosphate + H2O <=> myo-Inositol + Orthophosphate (R01186, EC 3.1.3.25). Catalysed by myo-inositol-1(or 4)-monophosphatase: IMPA2, IMPA1.
- D-myo-Inositol 1,4,5-trisphosphate => 1D-myo-Inositol 1,4,5,6-tetrakisphosphate. ATP + D-myo-Inositol 1,4,5-trisphosphate <=> ADP + 1D-myo-Inositol 1,4,5,6-tetrakisphosphate (R05800, EC 2.7.1.151). Catalysed by inositol-polyphosphate multikinase: IPMK.
- 1D-myo-Inositol 1,4,5,6-tetrakisphosphate => 1D-myo-Inositol 1,3,4,5,6-pentakisphosphate. ATP + 1D-myo-Inositol 1,4,5,6-tetrakisphosphate <=> ADP + 1D-myo-Inositol 1,3,4,5,6-pentakisphosphate (R05801, EC 2.7.1.151). Catalysed by inositol-polyphosphate multikinase: IPMK.
- 1D-myo-Inositol 1,3,4,5-tetrakisphosphate => D-myo-Inositol 1,4,5-trisphosphate. 1D-myo-Inositol 1,3,4,5-tetrakisphosphate + H2O <=> D-myo-Inositol 1,4,5-trisphosphate + Orthophosphate (R03434, EC 3.1.3.62). Catalysed by multiple inositol-polyphosphate phosphatase / 2,3-bisphosphoglycerate 3-phosphatase: MINPP1 (100152243).
- 1D-myo-Inositol 1,3,4-trisphosphate => 1D-myo-Inositol 1,3,4,5-tetrakisphosphate. ATP + 1D-myo-Inositol 1,3,4-trisphosphate <=> ADP + 1D-myo-Inositol 1,3,4,5-tetrakisphosphate (R03428, EC 2.7.1.159). Catalysed by inositol-1,3,4-trisphosphate 5/6-kinase / inositol-tetrakisphosphate 1-kinase: ITPK1.
- D-myo-Inositol 1,3-bisphosphate => Inositol 1-phosphate. D-myo-Inositol 1,3-bisphosphate + H2O <=> Inositol 1-phosphate + Orthophosphate (R03330, EC 3.1.3.64). Catalysed by myotubularin: MTM1.
- 1D-myo-Inositol 3,4,5,6-tetrakisphosphate <=> 1D-myo-Inositol 1,3,4,5,6-pentakisphosphate. ATP + 1D-myo-Inositol 3,4,5,6-tetrakisphosphate <=> ADP + 1D-myo-Inositol 1,3,4,5,6-pentakisphosphate (R03479, EC 2.7.1.134). Catalysed by inositol-1,3,4-trisphosphate 5/6-kinase / inositol-tetrakisphosphate 1-kinase: ITPK1.

Compounds on the reference map, across all species
Acetyl-CoA; D-Glucose 6-phosphate; Glycerone phosphate; D-Glyceraldehyde 3-phosphate; myo-Inositol; D-Glucuronate; 3-Oxopropanoate; D-Tagaturonate; 1,2-Diacyl-sn-glycerol; 2,4,6/3,5-Pentahydroxycyclohexanone; Inositol 1-phosphate; 1-Phosphatidyl-D-myo-inositol; Phytic acid; 1D-myo-Inositol 1,4-bisphosphate; 1D-myo-Inositol 1,3,4-trisphosphate; D-myo-Inositol 1,4,5-trisphosphate; 1D-myo-Inositol 1,3,4,5-tetrakisphosphate; 1-Phosphatidyl-1D-myo-inositol 4-phosphate; 1D-myo-Inositol 1,3,4,5,6-pentakisphosphate; myo-Inositol 4-phosphate; D-Bornesitol; L-Bornesitol; 1D-myo-Inositol 3-phosphate; D-myo-Inositol 1,3-bisphosphate; D-myo-Inositol 3,4-bisphosphate; 3D-3,5/4-Trihydroxycyclohexane-1,2-dione; 1D-myo-Inositol 1,3,4,6-tetrakisphosphate; 1D-myo-Inositol 3,4,5,6-tetrakisphosphate; 1-Phosphatidyl-1D-myo-inositol 3-phosphate; D-myo-Inositol 1,2,4,5,6-pentakisphosphate; Inositol 1,2,3,5,6-pentakisphosphate; 1-Phosphatidyl-D-myo-inositol 4,5-bisphosphate; Phosphatidylinositol-3,4,5-trisphosphate; scyllo-Inositol; 2-Deoxy-5-keto-D-gluconic acid; 2-Deoxy-5-keto-D-gluconic acid 6-phosphate; 1-Phosphatidyl-1D-myo-inositol 3,4-bisphosphate; 1D-myo-Inositol 1,4,5,6-tetrakisphosphate; 1-Phosphatidyl-1D-myo-inositol 3,5-bisphosphate; 1-Phosphatidyl-1D-myo-inositol 5-phosphate; 5-Deoxy-D-glucuronate; CDP-1L-myo-inositol; Bis(1L-myo-inositol)-3,1'-phosphate 1-phosphate; 1D-chiro-Inositol; 1-Keto-D-chiro-inositol; 3-Dehydro-scyllo-inosose; 5-Dehydro-L-gluconate

The pathway described above: Inositol phosphate metabolism - Sus scrofa (pig)
KEGG pathway ssc00562
Class: Metabolism > Carbohydrate metabolism

Modules complete in this genome
- Inositol phosphate metabolism, PI=> PIP2 => Ins(1,4,5)P3 => Ins(1,3,4,5)P4 (M00130)
- Inositol phosphate metabolism, Ins(1,3,4,5)P4 => Ins(1,3,4)P3 => myo-inositol (M00131)
- Inositol phosphate metabolism, Ins(1,3,4)P3 => phytate (M00132)

Related pathways
- Glycolysis / Gluconeogenesis; Citrate cycle (TCA cycle); Pentose and glucuronate interconversions; Glycerophospholipid metabolism

References
- Yoshida K et al. The fifth gene of the iol operon of Bacillus subtilis, iolE, encodes 2-keto-myo-inositol dehydratase. Microbiology 150:571-80 (2004) doi:10.1099/mic.0.26768-0
- Yoshida K et al. myo-Inositol catabolism in Bacillus subtilis. J Biol Chem 283:10415-24 (2008) doi:10.1074/jbc.M708043200
